# Coenzyme metabolism > chlorophyll metabolism > chlorophyll catabolism > PAO-phyllobilin pathway

Organism: Secale cereale
Source: MapMan bin assignment (PLAZA 5.0)

Coenzyme metabolism > chlorophyll metabolism > chlorophyll catabolism > PAO-phyllobilin pathway > magnesium dechelatase (SGR) (3):
GWHGASIY012239, GWHGASIY027433, GWHGASIY042462

Coenzyme metabolism > chlorophyll metabolism > chlorophyll catabolism > PAO-phyllobilin pathway > pheophytin pheophorbide hydrolase (PPH) (1):
GWHGASIY039881

Coenzyme metabolism > chlorophyll metabolism > chlorophyll catabolism > PAO-phyllobilin pathway > pheophorbide a oxygenase (PAO) (2):
GWHGASIY006020, GWHGASIY037643

Coenzyme metabolism > chlorophyll metabolism > chlorophyll catabolism > PAO-phyllobilin pathway > red chlorophyll catabolite reductase (RCCR) (6):
- GWHGASIY000848
- GWHGASIY000849
- GWHGASIY023916
- GWHGASIY035708
- GWHGASIY035709
- GWHGASIY035716

Identifier: 7.13.2.5
Parent bin: Coenzyme metabolism > chlorophyll metabolism > chlorophyll catabolism
Child terms with annotated genes: Coenzyme metabolism > chlorophyll metabolism > chlorophyll catabolism > PAO-phyllobilin pathway > magnesium dechelatase (SGR) (3); Coenzyme metabolism > chlorophyll metabolism > chlorophyll catabolism > PAO-phyllobilin pathway > pheophytin pheophorbide hydrolase (PPH) (1); Coenzyme metabolism > chlorophyll metabolism > chlorophyll catabolism > PAO-phyllobilin pathway > pheophorbide a oxygenase (PAO) (2); Coenzyme metabolism > chlorophyll metabolism > chlorophyll catabolism > PAO-phyllobilin pathway > red chlorophyll catabolite reductase (RCCR) (6)
